Organism: Oryza brachyantha
Source: MapMan bin assignment (PLAZA 5.0)

Genes assigned to this bin (1):
- LOC102706130 (translation initiation factor eIF-2B subunit beta)

MapMan bin: Protein biosynthesis > translation initiation > Pre-Initiation Complex (PIC) module > eIF2 Met-tRNA binding factor activity > eIF2-GDP recycling complex (eIF2B) > component eIF2B-beta
Identifier: 17.4.1.2.3.2
Parent bin: Protein biosynthesis > translation initiation > Pre-Initiation Complex (PIC) module > eIF2 Met-tRNA binding factor activity > eIF2-GDP recycling complex (eIF2B)
